# Protein homeostasis > ubiquitin-proteasome system > N-degron pathways > Arg/N-degron pathway > N-terminal modification > Nt-asparagine amidase (NTAN)

Organism: Schrenkiella parvula
Source: MapMan bin assignment (PLAZA 5.0)

Genes assigned to this bin (1):
- Sp4g26490

Identifier: 19.2.1.2.1.4
Parent bin: Protein homeostasis > ubiquitin-proteasome system > N-degron pathways > Arg/N-degron pathway > N-terminal modification
